Butanoate metabolism in Burkholderia puraquae

Class: Lipid metabolism. Proteins placed by automatic annotation (unreviewed entries).

Member: hydroxybutyrate-dimer hydrolase (EC 3.1.1.22). Genes: B7G54_13855 (A0A1X1PH69)
  (3R)-hydroxybutanoate dimer + H2O = 2 (R)-3-hydroxybutanoate + H(+) [RHEA:10172]
